# Protein homeostasis > proteolysis > serine-type peptidase activities > mitochondrion Clp-type protease complex

Organism: Avicennia marina
Source: MapMan bin assignment (PLAZA 5.0)

Protein homeostasis > proteolysis > serine-type peptidase activities > mitochondrion Clp-type protease complex > proteolytic component ClpP2 (1):
- MSTRG.1931

Protein homeostasis > proteolysis > serine-type peptidase activities > mitochondrion Clp-type protease complex > chaperone component ClpX (4):
- MSTRG.20336
- MSTRG.8653
- MSTRG.8524
- MSTRG.25513

Identifier: 19.4.2.8
Parent bin: Protein homeostasis > proteolysis > serine-type peptidase activities
Child terms with annotated genes: Protein homeostasis > proteolysis > serine-type peptidase activities > mitochondrion Clp-type protease complex > proteolytic component ClpP2 (1); Protein homeostasis > proteolysis > serine-type peptidase activities > mitochondrion Clp-type protease complex > chaperone component ClpX (4)
